Metabolic network rhea_SHIDS of Shigella dysenteriae serotype 1 (strain Sd197): one group of reactions.

- glutamate 5-kinase: ADP + L-glutamyl 5-phosphate <=> ATP + L-glutamate [generic compartment 1]. Genes: SDY_0474
- hydroxyethylthiazole kinase: ADP + H(+) + 4-methyl-5-(2-phosphooxyethyl)-thiazole <=> ATP + 5-(2-hydroxyethyl)-4-methylthiazole [generic compartment 1]. Genes: SDY_2278
- homoserine kinase: ADP + O-phospho-L-homoserine + H(+) <=> ATP + L-homoserine [generic compartment 1]. Genes: SDY_0003
- NAD(+) kinase: ADP + NADP(+) + H(+) <=> NAD(+) + ATP [generic compartment 1]. Genes: SDY_2788
- pantothenate kinase: ADP + H(+) + (R)-4'-phosphopantothenate <=> ATP + (R)-pantothenate [generic compartment 1]. Genes: SDY_3754
- pyridoxal kinase: ADP + H(+) + pyridoxamine 5'-phosphate <=> ATP + pyridoxamine [generic compartment 1]. Genes: SDY_2615
- pyridoxal kinase: ADP + pyridoxal 5'-phosphate + H(+) <=> ATP + pyridoxal [generic compartment 1]. Genes: SDY_2615 or SDY_1859
- pyridoxal kinase: ADP + H(+) + pyridoxine 5'-phosphate <=> ATP + pyridoxine [generic compartment 1]. Genes: SDY_2615
- shikimate kinase: ADP + 3-phosphoshikimate + H(+) <=> ATP + shikimate [generic compartment 1]. Genes: SDY_3689 or SDY_0355
- thymidine kinase: ADP + H(+) + dTMP <=> ATP + thymidine [generic compartment 1]. Genes: SDY_1290
- thiamine kinase: ADP + H(+) + thiamine phosphate <=> ATP + thiamine [generic compartment 1]. Genes: SDY_2044
- L-threonylcarbamoyladenylate synthase: hydrogencarbonate + ATP + L-threonine <=> diphosphate + L-threonylcarbamoyladenylate + H2O [generic compartment 1]. Genes: SDY_3459
- anhydro-N-acetylmuramic acid kinase: N-acetyl-beta-D-muramate 6-phosphate + ADP + H(+) <=> ATP + 1,6-anhydro-N-acetyl-beta-muramate + H2O [generic compartment 1]. Genes: SDY_1863
- selenide, water dikinase: selenophosphate + AMP + 2 H(+) + phosphate <=> hydrogenselenide + ATP + H2O [generic compartment 1]. Genes: SDY_1509
- diguanylate cyclase: 2 GTP <=> 2 diphosphate + 3',3'-c-di-GMP [generic compartment 1]. Genes: SDY_1050
- D-glycero-beta-D-manno-heptose-7-phosphate kinase: ADP + D-glycero-beta-D-manno-heptose 1,7-bisphosphate + H(+) <=> ATP + D-glycero-beta-D-manno-heptose 7-phosphate [generic compartment 1]. Genes: SDY_3235
- 4-(cytidine 5'-diphospho)-2-C-methyl-D-erythritol kinase: ADP + 4-CDP-2-C-methyl-D-erythritol 2-phosphate + H(+) <=> ATP + 4-CDP-2-C-methyl-D-erythritol [generic compartment 1]. Genes: SDY_1257
- 2-C-methyl-D-erythritol 4-phosphate cytidylyltransferase: CTP + H(+) + 2-C-methyl-D-erythritol 4-phosphate <=> diphosphate + 4-CDP-2-C-methyl-D-erythritol [generic compartment 1]. Genes: SDY_2946
- tRNA nucleotidyltransferase: tRNA(n) + a ribonucleoside 5'-diphosphate <=> tRNA(n+1) + phosphate [generic compartment 1]. Genes: SDY_4074
- holo-[acyl-carrier-protein] synthase: holo-[ACP] + adenosine 3',5'-bisphosphate <=> apo-[ACP] + CoA [generic compartment 1]. Genes: SDY_2804
- [protein-PII] uridylyltransferase: [protein-PII]-L-tyrosine + UTP <=> [protein-PII]-uridylyl-L-tyrosine + diphosphate [generic compartment 1]. Genes: SDY_0183
- CCA tRNA nucleotidyltransferase: a tRNA precursor + 2 CTP + ATP <=> a tRNA with a 3' CCA end + 3 diphosphate [generic compartment 1]. Genes: SDY_3239
- nucleoside-diphosphate kinase: ADP + a ribonucleoside 5'-triphosphate <=> ATP + a ribonucleoside 5'-diphosphate [generic compartment 1]. Genes: SDY_2714
- [glutamine synthetase] adenylyltransferase: [glutamine synthetase]-L-tyrosine + ATP <=> [glutamine synthetase]-O(4)-(5'-adenylyl)-L-tyrosine + diphosphate [generic compartment 1]. Genes: SDY_3236
- DNA-directed RNA polymerase: RNA(n) + a ribonucleoside 5'-triphosphate <=> diphosphate + RNA(n+1) [generic compartment 1]. Genes: SDY_3471 or SDY_3741 or SDY_3740 or SDY_4081
- polyribonucleotide nucleotidyltransferase: RNA(n) + a ribonucleoside 5'-diphosphate <=> RNA(n+1) + phosphate [generic compartment 1]. Genes: SDY_3343
- DNA-directed DNA polymerase: diphosphate + DNA(n+1) <=> DNA(n) + a 2'-deoxyribonucleoside 5'-triphosphate [generic compartment 1]. Genes: SDY_0483
- 3-deoxy-manno-octulosonate cytidylyltransferase: CTP + 3-deoxy-alpha-D-manno-oct-2-ulosonate <=> diphosphate + CMP-3-deoxy-beta-D-manno-octulosonate [generic compartment 1]. Genes: SDY_2340
- [isocitrate dehydrogenase (NADP(+))] kinase: L-seryl-[isocitrate dehydrogenase] + ATP <=> O-phospho-L-seryl-[isocitrate dehydrogenase] + ADP [generic compartment 1]. Genes: SDY_4327
- [glutamine synthetase]-adenylyl-L-tyrosine phosphorylase: [glutamine synthetase]-L-tyrosine + ADP <=> [glutamine synthetase]-O(4)-(5'-adenylyl)-L-tyrosine + phosphate [generic compartment 1]. Genes: SDY_3236
- nucleoside-diphosphate kinase: ADP + a 2'-deoxyribonucleoside 5'-triphosphate <=> ATP + a 2'-deoxyribonucleoside 5'-diphosphate [generic compartment 1]. Genes: SDY_2714
- [pyruvate, water dikinase] kinase: [pyruvate, water dikinase] + ADP <=> [pyruvate, water dikinase]-phosphate + AMP [generic compartment 1]. Genes: SDY_1797
- ([Pyruvate, water dikinase] phosphate) phosphotransferase: [pyruvate, water dikinase] + diphosphate <=> [pyruvate, water dikinase]-phosphate + phosphate [generic compartment 1]. Genes: SDY_1797
- guanylate kinase: GMP + ATP <=> GDP + ADP [generic compartment 1]. Genes: SDY_4080
- nicotinate-nucleotide adenylyltransferase: deamido-NAD(+) + diphosphate <=> nicotinate beta-D-ribonucleotide + ATP + H(+) [generic compartment 1]. Genes: SDY_0561
- ribose 1,5-bisphosphate phosphokinase: ADP + 5-phospho-alpha-D-ribose 1-diphosphate <=> ATP + alpha-D-ribose 1,5-bisphosphate [generic compartment 1]. Genes: SDY_4122
- sulfate adenylyltransferase: adenosine 5'-phosphosulfate + diphosphate <=> ATP + H(+) + sulfate [generic compartment 1]. Genes: SDY_2951 or SDY_2950
- UMP kinase: UDP + ADP <=> UMP + ATP [generic compartment 1]. Genes: SDY_0187
- CDP-diacylglycerol--glycerol-3-phosphate 1-phosphatidyltransferase: CMP + a 1,2-diacyl-sn-glycero-3-phospho-(1'-sn-glycero-3'-phosphate) <=> a CDP-1,2-diacyl-sn-glycerol + sn-glycerol 3-phosphate [generic compartment 1]. Genes: SDY_1106
- adenylyl-sulfate kinase: adenosine 5'-phosphosulfate + ATP <=> 3'-phosphoadenylyl sulfate + ADP + H(+) [generic compartment 1]. Genes: SDY_2949
- pantetheine-phosphate adenylyltransferase: 3'-dephospho-CoA + diphosphate <=> ATP + H(+) + (R)-4'-phosphopantetheine [generic compartment 1]. Genes: SDY_4064
- (d)CMP kinase: CDP + ADP <=> CMP + ATP [generic compartment 1]. Genes: SDY_2348
- dephospho-CoA kinase: 3'-dephospho-CoA + ATP <=> ADP + CoA + H(+) [generic compartment 1]. Genes: SDY_0133
- phosphoglycerate kinase: (2R)-3-phospho-glyceroyl phosphate + ADP <=> ATP + (2R)-3-phosphoglycerate [generic compartment 1]. Genes: SDY_3156
- glycerol kinase: ADP + sn-glycerol 3-phosphate + H(+) <=> ATP + glycerol [generic compartment 1]. Genes: SDY_3818
- UDP-N-acetylglucosamine diphosphorylase: UTP + N-acetyl-alpha-D-glucosamine 1-phosphate + H(+) <=> diphosphate + UDP-N-acetyl-alpha-D-glucosamine [generic compartment 1]. Genes: SDY_4018
- phospho-N-acetylmuramoyl-pentapeptide-transferase: UMP + di-trans,octa-cis-undecaprenyl diphospho-N-acetyl-alpha-D-muramoyl-L-alanyl-D-glutamyl-meso-2,6-diaminopimeloyl-D-alanyl-D-alanine <=> di-trans,octa-cis-undecaprenyl phosphate + UDP-N-acetyl-alpha-D-muramoyl-L-alanyl-gamma-D-glutamyl-meso-2,6-diaminopimeloyl-D-alanyl-D-alanine [generic compartment 1]. Genes: SDY_0117
- glucose-1-phosphate adenylyltransferase: diphosphate + ADP-alpha-D-glucose <=> alpha-D-glucose 1-phosphate + ATP + H(+) [generic compartment 1]. Genes: SDY_3576
- 6-phosphofructokinase: beta-D-fructose 6-phosphate + ATP <=> ADP + beta-D-fructose 1,6-bisphosphate + H(+) [generic compartment 1]. Genes: SDY_3831
- ribulokinase: ADP + D-ribulose 5-phosphate + H(+) <=> ATP + D-ribulose [generic compartment 1]. Genes: SDY_0090
- ribulokinase: ADP + H(+) + L-ribulose 5-phosphate <=> ATP + L-ribulose [generic compartment 1]. Genes: SDY_0090
- adenosylcobinamide-GDP ribazoletransferase: GMP + adenosylcobalamin 5'-phosphate + H(+) <=> alpha-ribazole 5'-phosphate + adenosylcob(III)inamide-GDP [generic compartment 1]. Genes: SDY_2241
- adenosylcobinamide-GDP ribazoletransferase: GMP + adenosylcob(III)alamin + H(+) <=> adenosylcob(III)inamide-GDP + alpha-ribazole [generic compartment 1]. Genes: SDY_2241
- N-acetylglucosamine kinase: ADP + N-acetyl-beta-D-glucosamine 6-phosphate + H(+) <=> N-acetyl-D-glucosamine + ATP [generic compartment 1]. Genes: SDY_2031
- glucokinase: ADP + D-glucose 6-phosphate + H(+) <=> D-glucose + ATP [generic compartment 1]. Genes: SDY_2587
- D-glycero-beta-D-manno-heptose 1-phosphate adenylyltransferase: ADP-D-glycero-beta-D-manno-heptose + diphosphate <=> D-glycero-beta-D-manno-heptose 1-phosphate + ATP + H(+) [generic compartment 1]. Genes: SDY_3235
- galactokinase: ADP + alpha-D-galactose 1-phosphate + H(+) <=> alpha-D-galactose + ATP [generic compartment 1]. Genes: SDY_0704
- acetylglutamate kinase: ADP + N-acetyl-L-glutamyl 5-phosphate <=> ATP + N-acetyl-L-glutamate [generic compartment 1]. Genes: SDY_3794
- tetraacyldisaccharide 4'-kinase: ADP + a lipid IVA <=> a lipid A disaccharide + ATP [generic compartment 1]. Genes: SDY_2343
- adenylate kinase: 2 ADP <=> AMP + ATP [generic compartment 1]. Genes: SDY_0445
- (d)CMP kinase: ADP + dCDP <=> ATP + dCMP [generic compartment 1]. Genes: SDY_2348
- dTMP kinase: ADP + dTDP <=> ATP + dTMP [generic compartment 1]. Genes: SDY_2052

Group: Transferases: transferring phosphorus-containing groups (EC 2.7)
